YL32 (AGStecher/OMM12-Resource): L-glutamate degradation XI (reductive Stickland reaction)
Organism: Enterocloster clostridioformis
7 reactions and 7 genes.

- H2O + NAD + L-Glutamate <-> H+ + NADH + 2-Oxoglutarate + NH3 in the cytosol. L-Glutamate:NAD+ oxidoreductase (deaminating) (EC 1.4.1.3), encoded by QQR03425_1 or QQR03827_1 or QQR03837_1. KEGG R00243; MetaNetX MNXR100085.
- 2 NADH + Crotonyl-CoA + 2 Oxidizedferredoxin -> 2 NAD + Butyryl-CoA + 2 Reducedferredoxin in the cytosol. Butyryl-CoA dehydrogenase (Etf complex) (EC 1.3.1.109), encoded by QQQ99478_1 and (QQQ99479_1 or QQR01415_1).
- Acetate + Butyryl-CoA <-> Acetyl-CoA + Butyrate in the cytosol. Butanoyl-CoA:acetate CoA-transferase (EC 2.8.3.1, 2.8.3.8), encoded by QQQ98113_1. KEGG R01179; MetaNetX MNXR106854.
- Acetate + Acetoacetyl-CoA <-> Acetyl-CoA + Acetoacetate in the cytosol. Acetoacetyl-CoA:acetate CoA-transferase (EC 2.8.3.1, 2.8.3.8), encoded by QQQ98113_1. KEGG R01359; MetaNetX MNXR95193.
- H+ + Acetyl-CoA + 3-Hydroxy-5-oxohexanoate <-> Acetate + 3-Hydroxy-5-oxohexanoyl-CoA in the cytosol. 3-hydroxy-5-oxohexanoyl-CoA:acetate CoA-transferase (EC 2.8.3.1, 2.8.3.8), encoded by QQQ98113_1. KEGG R07832; MetaNetX MNXR111417.
- Acetate + Acyl-CoA -> H+ + Acetyl-CoA + Alkanate in the cytosol. Acyl-CoA:acetate CoA-transferase (EC 2.8.3.1, 2.8.3.8), encoded by QQQ98113_1. KEGG R00393; MetaNetX MNXR106511.
- Acetyl-CoA + Hexanoate <-> Acetate + Hexanoyl-CoA in the cytosol. Acetyl-CoA:hexanoate-CoA transferase (EC 2.8.3.1, 2.8.3.8), encoded by QQQ98113_1.